Organism: Longilinea arvoryzae. Proteins placed by automatic annotation (unreviewed entries).

Member: glucose-1-phosphate adenylyltransferase (EC 2.7.7.27). Genes: glgC (LARV_02787, A0A0S7BB67)
  alpha-D-glucose 1-phosphate + ATP + H(+) = ADP-alpha-D-glucose + diphosphate [RHEA:12120]
Member: starch synthase (EC 2.4.1.21). Genes: glgA (LARV_02786, A0A0S7BBJ2)
  [(1->4)-alpha-D-glucosyl](n) + ADP-alpha-D-glucose = [(1->4)-alpha-D-glucosyl](n+1) + ADP + H(+) [RHEA:18189]

Pathway: glycogen biosynthesis (glycan biosynthesis) in Longilinea arvoryzae.
